# DNA damage response > photoreactivation

Organism: Marchantia polymorpha
Source: MapMan bin assignment (MapMan store resource 538)

DNA damage response > photoreactivation > 6-4-type photolyase (UVR3) (1):
mapoly0095s0027

DNA damage response > photoreactivation > class II photolyase (PHR1) (1):
- mapoly0149s0026

Identifier: 14.9
Parent bin: DNA damage response
Child terms with annotated genes: DNA damage response > photoreactivation > 6-4-type photolyase (UVR3) (1); DNA damage response > photoreactivation > class II photolyase (PHR1) (1)
